Organism: Chenopodium quinoa
Source: MapMan bin assignment (MapMan store resource 546)

Genes assigned to this bin (2):
- aur62017270-ra
- aur62010627-ra

MapMan bin: Amino acid metabolism > glutamate group amino acid biosynthesis > glutamate-derived amino acids > arginine > carbamoyl phosphate synthetase heterodimer > small subunit
Identifier: 4.1.1.2.1.2
Parent bin: Amino acid metabolism > glutamate group amino acid biosynthesis > glutamate-derived amino acids > arginine > carbamoyl phosphate synthetase heterodimer
